One subsystem of EMBL GEMs Desulfofustis glycolicus DSM 9705, a genome-scale metabolic model of Desulfofustis glycolicus DSM 9705: 20 reactions and 20 genes.
The model file names no subsystems; reactions are grouped by the subsystem or pathway that their identifiers have in BiGG, VMH, KEGG or MetaCyc, so a group may be only a fragment of its pathway.

1. Cytochrome oxidase bd (ubiquinol-8: 2 protons)
   2 H+ [cytosol] + 0.5 O2 [cytosol] + Ubiquinol-8 [cytosol] => H2O [cytosol] + Ubiquinone-8 [cytosol] + 2 H+ [extracellular space]
   Genes: WP_073376443.1 and WP_073376444.1

2. Cytochrome oxidase bd (ubiquinol-8: 2 protons) (periplasm)
   2 H+ [cytosol] + 0.5 O2 [cytosol] + Ubiquinol-8 [cytosol] => H2O [cytosol] + Ubiquinone-8 [cytosol] + 2 H+ [periplasm]
   Genes: WP_073376443.1 and WP_073376444.1

3. Formate dehydrogenase (quinone-8: 2 protons), EC 1.2.2.1
   Formate [cytosol] + 3 H+ [cytosol] + Ubiquinone-8 [cytosol] => CO2 [cytosol] + Ubiquinol-8 [cytosol] + 2 H+ [extracellular space]
   Genes: WP_084540381.1

4. Formate dehydrogenase (quinone-8) (periplasm)
   2 H+ [cytosol] + Ubiquinone-8 [cytosol] + Formate [periplasm] => Ubiquinol-8 [cytosol] + CO2 [periplasm] + H+ [periplasm]
   Genes: WP_073375994.1 and WP_073375995.1

5. Glycerol-3-phosphate dehydrogenase (ubiquinone-8)
   Glycerol 3-phosphate + Ubiquinone-8 => Dihydroxyacetone phosphate + Ubiquinol-8  (cytosol)
   Genes: WP_073373539.1 or (WP_073373356.1 and WP_073373546.1 and WP_073373639.1)

6. Glucose dehydrogenase (ubiquinone-8 as acceptor) (periplasm)
   Ubiquinone-8 [cytosol] + D-Glucose [periplasm] + H2O [periplasm] => Ubiquinol-8 [cytosol] + D-Gluconate [periplasm] + H+ [periplasm]
   Genes: WP_073375571.1

7. NADPH Quinone Reductase (Ubiquinone-8)
   H+ + NADPH + Ubiquinone-8 => NADP+ + Ubiquinol-8  (cytosol)
   Genes: WP_073378066.1 or WP_073379617.1

8. NAD transhydrogenase, EC 1.6.1.3
   NAD+ + NADPH => NADH + NADP+  (cytosol)
   Genes: WP_073375701.1 and WP_073375703.1

9. NAD(P) transhydrogenase, EC 1.6.1.1
   NADH [cytosol] + NADP+ [cytosol] + 2 H+ [extracellular space] => 2 H+ [cytosol] + NAD+ [cytosol] + NADPH [cytosol]
   Genes: WP_073375701.1 and WP_073375703.1

10. NAD(P) transhydrogenase (periplasm), EC 1.6.1.1
   NADH [cytosol] + NADP+ [cytosol] + 2 H+ [periplasm] => 2 H+ [cytosol] + NAD+ [cytosol] + NADPH [cytosol]
   Genes: WP_073375701.1 and WP_073375703.1

11. Thioredoxin reductase (NADPH), EC 1.8.1.9
   H+ + NADPH + Oxidized thioredoxin => NADP+ + Reduced thioredoxin  (cytosol)
   Genes: WP_073374614.1 or WP_073375432.1 or WP_073379112.1 or WP_084540424.1

12. Cytochrome oxidase bd (menaquinol-8: 2 protons) (periplasm)
   2 H+ [cytosol] + Menaquinol 8 [cytosol] + 0.5 O2 [cytosol] => H2O [cytosol] + Menaquinone 8 [cytosol] + 2 H+ [periplasm]
   Genes: WP_073376443.1 and WP_073376444.1

13. Formate Dehydrogenase (menaquinone-8) (periplasm)
   2 H+ [cytosol] + Menaquinone 8 [cytosol] + Formate [periplasm] => Menaquinol 8 [cytosol] + CO2 [periplasm] + H+ [periplasm]
   Genes: WP_073375994.1 and WP_073375995.1

14. Nitrate reductase (Menaquinol-8)
   2 H+ [cytosol] + Menaquinol 8 [cytosol] + Nitrate [cytosol] => H2O [cytosol] + Menaquinone 8 [cytosol] + Nitrite [cytosol] + 2 H+ [extracellular space]

15. Glycerol-3-phosphate dehydrogenase (menaquinone-8)
   Glycerol 3-phosphate + Menaquinone 8 => Dihydroxyacetone phosphate + Menaquinol 8  (cytosol)
   Genes: WP_073373356.1 and WP_073373546.1 and WP_073373639.1

16. NADH dehydrogenase (menaquinone-8 & 0 protons)
   H+ + Menaquinone 8 + NADH => Menaquinol 8 + NAD+  (cytosol)
   Genes: WP_073372903.1

17. NADPH Quinone Reductase (Menaquinone-8)
   H+ + Menaquinone 8 + NADPH => Menaquinol 8 + NADP+  (cytosol)
   Genes: WP_073372903.1 or WP_073379617.1

18. Nitrite Reductase (NADH), EC 1.7.1.4
   5 H+ + 3 NADH + Nitrite => 2 H2O + 3 NAD+ + Ammonium  (cytosol)
   Genes: WP_073375818.1

19. Glycerol-3-phosphate dehydrogenase (demethylmenaquinone-8), EC 1.1.99.5
   2-Demethylmenaquinone 8 + Glycerol 3-phosphate => 2-Demethylmenaquinol 8 + Dihydroxyacetone phosphate  (cytosol)
   Genes: WP_073373356.1 and WP_073373546.1 and WP_073373639.1

20. Trimethylamine N-oxide reductase (demethylmenaquinol 8)
   2-Demethylmenaquinol 8 [cytosol] + H+ [extracellular space] + Trimethylamine N-oxide [extracellular space] => 2-Demethylmenaquinone 8 [cytosol] + H2O [extracellular space] + Trimethylamine [extracellular space]

Subsystem: Oxidative Phosphorylation